Pantothenate and CoA biosynthesis in Thermococcus litoralis DSM 5473
Subsystem of KBase model GCF_000246985.2, a genome-scale metabolic model of Thermococcus litoralis DSM 5473. It holds 11 reactions and 7 genes.
The model file names no subsystems; reactions are grouped by the subsystem or pathway that their identifiers have in BiGG, VMH, KEGG or MetaCyc, so a group may be only a fragment of its pathway.

1. ATP:pantothenate 4'-phosphotransferase, EC 2.7.1.33
   ATP + PAN <=> ADP + H+ + 4-phosphopantothenate  (cytosol)
   Genes: OCC_RS10910
   KEGG R03018

2. (R)-4'-Phosphopantothenate:L-cysteine ligase, EC 6.3.2.5
   CTP + L-Cysteine + 4-phosphopantothenate => PPi + CMP + 2 H+ + (R)-4'-Phosphopantothenoyl-L-cysteine  (cytosol)
   Genes: coaBC
   KEGG R04231

3. N-[(R)-4'-Phosphopantothenoyl]-L-cysteine carboxy-lyase, EC 4.1.1.36
   H+ + (R)-4'-Phosphopantothenoyl-L-cysteine => CO2 + Phosphopantetheine  (cytosol)
   Genes: coaBC
   KEGG R03269

4. ATP:pantetheine-4'-phosphate adenylyltransferase, EC 2.7.7.3
   ATP + Phosphopantetheine <=> PPi + Dephospho-CoA  (cytosol)
   Genes: coaD
   KEGG R03035

5. ATP:dephospho-CoA 3'-phosphotransferase, EC 2.7.1.24
   ATP + Dephospho-CoA => ADP + CoA + H+  (cytosol)
   Genes: OCC_RS10015 and OCC_RS03840
   KEGG R00130

6. (R)-4'-Phosphopantothenate:L-cysteine ligase, EC 6.3.2.5, 6.3.2.51
   ATP + L-Cysteine + 4-phosphopantothenate => PPi + AMP + 2 H+ + (R)-4'-Phosphopantothenoyl-L-cysteine  (cytosol)
   Genes: coaBC
   KEGG R04230

7. (R)-Pantoate:NADP+ 2-oxidoreductase, EC 1.1.1.169
   NADP + Pantoate <=> NADPH + H+ + 2-Dehydropantoate  (cytosol)
   Genes: OCC_RS11480
   KEGG R02472

8. 5,10-Methylenetetrahydrofolate:3-methyl-2-oxobutanoate hydroxymethyltransferase, EC 2.1.2.11
   H2O + 3-Methyl-2-oxobutanoate + 5-10-Methylenetetrahydrofolate <=> Tetrahydrofolate + 2-Dehydropantoate  (cytosol)
   Genes: panB
   KEGG R01226

9. 2,3-Dihydroxy-3-methylbutanoate:NADP+ oxidoreductase (isomerizing), EC 1.1.1.86
   NADPH + H+ + ALCTT => NADP + 2,3-Dihydroxy-isovalerate  (cytosol)
   KEGG R03051

10. 2,3-Dihydroxy-3-methylbutanoate hydro-lyase, EC 4.2.1.9
   2,3-Dihydroxy-isovalerate => H2O + 3-Methyl-2-oxobutanoate  (cytosol)
   KEGG R01209

11. CoA:apo-[acyl-carrier-protein] pantetheinephosphotransferase, EC 2.7.8.-, 2.7.8.7
   CoA + apo-ACP => Adenosine 3-5-bisphosphate + ACP  (cytosol)
   KEGG R01625

Genes: coaBC, OCC_RS10015, OCC_RS03840, coaD, OCC_RS10910, OCC_RS11480, panB